Thiamine diphosphate biosynthesis in Tenuibacillus multivorans

Class: Cofactor biosynthesis. Proteins placed by automatic annotation (unreviewed entries).

Sub-pathway: thiamine phosphate from 4-amino-2-methyl-5-diphosphomethylpyrimidine and 4-methyl-5-(2-phosphoethyl)-thiazole
Step 1 of 1: thiamine phosphate synthase (EC 2.5.1.3). Genes: thiE (SAMN05216498_0435, A0A1H0G1U0)
  2-[(2R,5Z)-2-carboxy-4-methylthiazol-5(2H)-ylidene]ethyl phosphate + 4-amino-2-methyl-5-(diphosphooxymethyl)pyrimidine + 2 H(+) = thiamine phosphate + CO2 + diphosphate [RHEA:47844]
  2-(2-carboxy-4-methylthiazol-5-yl)ethyl phosphate + 4-amino-2-methyl-5-(diphosphooxymethyl)pyrimidine + 2 H(+) = thiamine phosphate + CO2 + diphosphate [RHEA:47848]
  4-methyl-5-(2-phosphooxyethyl)-thiazole + 4-amino-2-methyl-5-(diphosphooxymethyl)pyrimidine + H(+) = thiamine phosphate + diphosphate [RHEA:22328]

Sub-pathway: thiamine diphosphate from thiamine phosphate
Step 1 of 1: thiamine-phosphate kinase (EC 2.7.4.16). Genes: thiL (SAMN05216498_3066, A0A1H0E551)
  thiamine phosphate + ATP = thiamine diphosphate + ADP [RHEA:15913]

Not placed at a step:
Member: tRNA uracil 4-sulfurtransferase (EC 2.8.1.4). Genes: thiI (SAMN05216498_3149, A0A1H0EGX9)
  [ThiI sulfur-carrier protein]-S-sulfanyl-L-cysteine + a uridine in tRNA + 2 reduced [2Fe-2S]-[ferredoxin] + ATP + H(+) = [ThiI sulfur-carrier protein]-L-cysteine + a 4-thiouridine in tRNA + 2 oxidized [2Fe-2S]-[ferredoxin] + AMP + diphosphate [RHEA:24176]
  [ThiS sulfur-carrier protein]-C-terminal Gly-Gly-AMP + S-sulfanyl-L-cysteinyl-[cysteine desulfurase] + AH2 = [ThiS sulfur-carrier protein]-C-terminal-Gly-aminoethanethioate + L-cysteinyl-[cysteine desulfurase] + A + AMP + 2 H(+) [RHEA:43340]
Member: thiazole synthase (EC 2.8.1.10). Genes: thiG (SAMN05216498_3000, A0A1H0DZG2)
  [ThiS sulfur-carrier protein]-C-terminal-Gly-aminoethanethioate + 2-iminoacetate + 1-deoxy-D-xylulose 5-phosphate = [ThiS sulfur-carrier protein]-C-terminal Gly-Gly + 2-[(2R,5Z)-2-carboxy-4-methylthiazol-5(2H)-ylidene]ethyl phosphate + 2 H2O + H(+) [RHEA:26297]
Member: aminopyrimidine aminohydrolase (EC 3.5.99.2). Genes: SAMN05216498_0437 (A0A1H0G1N8)
  4-amino-5-aminomethyl-2-methylpyrimidine + H2O = 4-amino-5-hydroxymethyl-2-methylpyrimidine + NH4(+) [RHEA:31799]
  thiamine + H2O = 5-(2-hydroxyethyl)-4-methylthiazole + 4-amino-5-hydroxymethyl-2-methylpyrimidine + H(+) [RHEA:17509]
